Gut microbiome atlas model msp_0492: Ubiquinone and other terpenoid-quinone biosynthesis
Organism: unclassified Clostridiales 6 (metagenomic species pangenome msp_0492)
9 reactions.
The model file names no subsystems; reactions are grouped by the subsystem or pathway that their identifiers have in BiGG, VMH, KEGG or MetaCyc, so a group may be only a fragment of its pathway.

reaction | equation | compartment | EC | gene rule | PMID
L-Tyrosine:2-oxoglutarate aminotransferase | 2-Oxoglutarate + L-Tyrosine <-> L-Glutamate + p-hydroxyphenylpyruvate | cytosol | 2.6.1.1, 2.6.1.1, 2.6.1.9, 2.6.1.5, 2.6.1.57, 2.6.1.9 | - | -
4-Coumarate:CoA ligase (AMP-forming) | ATP + CoA + H+ + 4-Coumarate -> PPi + AMP + 4-Coumaroyl-CoA | cytosol | 6.2.1.12 | - | -
2-octaprenyl-6-hydroxyphenol methylase | S-Adenosyl-L-methionine + 2-Octaprenyl-6-hydroxyphenol -> S-Adenosyl-homocysteine + H+ + 2-Octaprenyl-6-methoxyphenol | cytosol | 2.1.1.64 | - | -
3-demethylubiquinone-9 3-o-methyltransferase | S-Adenosyl-L-methionine + 2-Octaprenyl-3-methyl-5-hydroxy-6-methoxy-1,4-benzoquinone <-> S-Adenosyl-homocysteine + Ubiquinone-8 | cytosol | 2.1.1.64 | - | -
S-adenosyl-L-methionine:3-polyprenylcatechol 1-O-methyltransferase | S-Adenosyl-L-methionine + 3-Polyprenylcatechol <-> S-Adenosyl-homocysteine + 2-Polyprenyl-6-methoxyphenol | cytosol | 2.1.1.- | - | -
rxn03397 | S-Adenosyl-L-methionine + 2-Octaprenyl-6-methoxy-1,4-benzoquinone -> S-Adenosyl-homocysteine + H+ + 2-Octaprenyl-3-methyl-6-methoxy-1,4-benzoquinone | cytosol | 2.1.1.- | - | -
rxn04674 | S-Adenosyl-L-methionine + Demethylphylloquinone -> S-Adenosyl-homocysteine + H+ + Vitamin K1 | cytosol | 2.1.1.- | - | -
s-adenosylmethione:2-demethylmenaquinol methyltransferase | S-Adenosyl-L-methionine + H+ + 2dmmq7 -> S-Adenosyl-homocysteine + mql7 | cytosol | 2.1.1.- | - | -
2-succinyl-6-hydroxy-2,4-cyclohexadiene-1-carboxylate synthase | 2-Succinyl-5-enolpyruvyl-6-hydroxy-3-cyclohexene-1-carboxylate -> Pyruvate + SHCHC | cytosol | 4.2.99.20 | - | -